Transferases: transferring one-carbon groups (EC 2.1) in the metabolic network seed_Seed261594_1 of Bacillus anthracis

- Carbamoyl-phosphate:L-ornithine carbamoyltransferase (rxn01019): carbamoyl phosphate + L-ornithine => H(+) + L-citrulline + phosphate [cytoplasm]. Genes: peg.4317. EC 2.1.3.3
- Methyltransferase (rxn11944): S-adenosyl-L-homocysteine + H(+) + 5-methyltetrahydropteroyltri-L-glutamate <=> tetrahydropteroyltri-L-glutamate + S-adenosyl-L-methionine [cytoplasm]. Genes: peg.4187. EC 2.1.1.-
- S-aminomethyldihydrolipoylprotein:(6S)-tetrahydrofolate aminomethyltransferase (ammonia-forming) (rxn06600): (6S)-5,6,7,8-tetrahydrofolate + S Aminomethyldihydrolipoylprotein => (6R)-5,10-methylene-5,6,7,8-tetrahydrofolate + NH4(+) + Dihydrolipolprotein [cytoplasm]. Genes: peg.4411 and peg.5142. EC 2.1.2.10
- 5-Methyltetrahydrofolate:L-homocysteine S-methyltransferase (rxn00693): (6S)-5,6,7,8-tetrahydrofolate + L-methionine <=> (6S)-5-methyl-5,6,7,8-tetrahydrofolate + L-homocysteine [cytoplasm]. Genes: peg.4437. EC 2.1.1.13
- 5-Methyltetrahydropteroyltri-L-glutamate:L-homocysteine S-methyltransferase (rxn03052): tetrahydropteroyltri-L-glutamate + L-methionine <=> L-homocysteine + 5-methyltetrahydropteroyltri-L-glutamate [cytoplasm]. Genes: peg.4187. EC 2.1.1.14
- S-Adenosyl-L-methionine:DNA (cytosine-5-)-methyltransferase (rxn06799): S-adenosyl-L-methionine + DNA cytosine => S-adenosyl-L-homocysteine + DNA 5-methylcytosine [cytoplasm]. Genes: peg.4556. EC 2.1.1.37
- R06859 (rxn04674): S-adenosyl-L-methionine + demethylphylloquinone => S-adenosyl-L-homocysteine + phylloquinone + H(+) [cytoplasm]. Genes: peg.1720 or peg.1652 or peg.2240 or peg.2964. EC 2.1.1.163
- 10-Formyltetrahydrofolate:5'-phosphoribosylglycinamide formyltransferase (rxn03004): N(2)-formyl-N(1)-(5-phospho-beta-D-ribosyl)glycinamide + (6S)-5,6,7,8-tetrahydrofolate + H(+) <=> N(1)-(5-phospho-beta-D-ribosyl)glycinamide + (6R)-10-formyltetrahydrofolate [cytoplasm]. Genes: peg.583. EC 2.1.2.2
- 5,10-Methylenetetrahydrofolate:glycine hydroxymethyltransferase (rxn00692): (6S)-5,6,7,8-tetrahydrofolate + L-serine <=> (6R)-5,10-methylene-5,6,7,8-tetrahydrofolate + glycine + H2O [cytoplasm]. Genes: peg.5450. EC 2.1.2.1
- 5,10-Methylenetetrahydrofolate:3-methyl-2-oxobutanoate hydroxymethyltransferase (rxn00912): (6S)-5,6,7,8-tetrahydrofolate + 2-dehydropantoate <=> (6R)-5,10-methylene-5,6,7,8-tetrahydrofolate + 3-methyl-2-oxobutanoate + H2O [cytoplasm]. Genes: peg.1747. EC 2.1.2.11
- 5,10-Methylenetetrahydrofolate:dUMP C-methyltransferase (rxn01520): (6R)-5,10-methylene-5,6,7,8-tetrahydrofolate + dUMP => dTMP + 7,8-dihydrofolate [cytoplasm]. Genes: peg.2362. EC 2.1.1.45
- 10-Formyltetrahydrofolate:5'-phosphoribosyl-5-amino-4-imidazolecarboxamide formyltransferase (rxn03137): 5-amino-1-(5-phospho-beta-D-ribosyl)imidazole-4-carboxamide + (6R)-10-formyltetrahydrofolate <=> (6S)-5,6,7,8-tetrahydrofolate + 5-formamido-1-(5-phospho-D-ribosyl)imidazole-4-carboxamide [cytoplasm]. Genes: peg.584. EC 2.1.2.3
- S-adenosyl-L-methionine:uroporphyrin-III C-methyltransferase (rxn02287): 2 S-adenosyl-L-homocysteine + Precorrin 2 + 2 H(+) <=> 2 S-adenosyl-L-methionine + uroporphyrinogen III [cytoplasm]. Genes: peg.1636 or peg.2277. EC 2.1.1.107
- UDP-L-rhamnose:flavonol-3-O-D-glucoside L-rhamnosyltransferase (rxn03397): S-adenosyl-L-methionine + 6-methoxy-2-all-trans-octaprenyl-1,4-benzoquinone => S-adenosyl-L-homocysteine + 2-methoxy-5-methyl-6-all-trans-octaprenyl-1,4-benzoquinone + H(+) [cytoplasm]. Genes: peg.1720 or peg.1652 or peg.2240 or peg.2964. EC 2.1.1.163, 2.1.1.201
- carbamoyl-phosphate:L-aspartate carbamoyltransferase (rxn01018): L-aspartate + carbamoyl phosphate => N-carbamoyl-L-aspartate + H(+) + phosphate [cytoplasm]. Genes: peg.4003. EC 2.1.3.2
